Organism: Marchantia polymorpha
Source: MapMan bin assignment (PLAZA 5.0)

Genes assigned to this bin (1):
- Mapoly0101s0039

MapMan bin: Photosynthesis > photophosphorylation > photosystem II > repair and reassembly cycle > assembly factor (HHL1)
Identifier: 1.1.1.4.6
Parent bin: Photosynthesis > photophosphorylation > photosystem II > repair and reassembly cycle
